Pathway: Peptidoglycan biosynthesis - Candidatus Thiothrix sulfatifontis
KEGG pathway tsj00550
Organism: Candidatus Thiothrix sulfatifontis (Prokaryotes > Bacteria > other Gammaproteobacteria > Thiothrix)
Projected from a reference pathway through KEGG orthologs, so not all of it need apply to this organism.
Only part of this genome's gene assignments is listed here.
Class: Metabolism > Glycan biosynthesis and metabolism

Reactions:
  UDP-N-acetyl-alpha-D-glucosamine => UDP-N-acetyl-3-(1-carboxyvinyl)-D-glucosamine. Phosphoenolpyruvate + UDP-N-acetyl-alpha-D-glucosamine <=> UDP-N-acetyl-3-(1-carboxyvinyl)-D-glucosamine + Orthophosphate (R00660, EC 2.5.1.7). Catalysed by UDP-N-acetylglucosamine 1-carboxyvinyltransferase: murA (L3K52_15645).
  UDP-N-acetyl-3-(1-carboxyvinyl)-D-glucosamine => UDP-N-acetylmuramate. UDP-N-acetylmuramate + NAD+ <=> UDP-N-acetyl-3-(1-carboxyvinyl)-D-glucosamine + NADH + H+ (R03191, EC 1.3.1.98). Catalysed by UDP-N-acetylmuramate dehydrogenase: murB (L3K52_14110).
  UDP-N-acetylmuramate => UDP-N-acetylmuramoyl-L-alanine. ATP + UDP-N-acetylmuramate + L-Alanine <=> ADP + Orthophosphate + UDP-N-acetylmuramoyl-L-alanine (R03193, EC 6.3.2.8). Catalysed by UDP-N-acetylmuramate--alanine ligase: murC (L3K52_07665).
  UDP-N-acetylmuramoyl-L-alanine => UDP-N-acetylmuramoyl-L-alanyl-D-glutamate. ATP + UDP-N-acetylmuramoyl-L-alanine + D-Glutamate <=> ADP + Orthophosphate + UDP-N-acetylmuramoyl-L-alanyl-D-glutamate (R02783, EC 6.3.2.9). Catalysed by UDP-N-acetylmuramoylalanine--D-glutamate ligase: murD (L3K52_07650).
  UDPMurNAc(oyl-L-Ala-D-gamma-Glu-L-Lys-D-Ala-D-Ala) + di-trans,poly-cis-Undecaprenyl phosphate => MurAc(oyl-L-Ala-D-gamma-Glu-L-Lys-D-Ala-D-Ala)-diphospho-undecaprenol. UDPMurNAc(oyl-L-Ala-D-gamma-Glu-L-Lys-D-Ala-D-Ala) + di-trans,poly-cis-Undecaprenyl phosphate <=> UMP + MurAc(oyl-L-Ala-D-gamma-Glu-L-Lys-D-Ala-D-Ala)-diphospho-undecaprenol (R05629, EC 2.7.8.13). Catalysed by phospho-N-acetylmuramoyl-pentapeptide-transferase: mraY (L3K52_07645).
  MurAc(oyl-L-Ala-D-gamma-Glu-L-Lys-D-Ala-D-Ala)-diphospho-undecaprenol => Undecaprenyl-diphospho-N-acetylmuramoyl-(N-acetylglucosamine)-L-alanyl-gamma-D-glutamyl-L-lysyl-D-alanyl-D-alanine. MurAc(oyl-L-Ala-D-gamma-Glu-L-Lys-D-Ala-D-Ala)-diphospho-undecaprenol + UDP-N-acetyl-alpha-D-glucosamine <=> Undecaprenyl-diphospho-N-acetylmuramoyl-(N-acetylglucosamine)-L-alanyl-gamma-D-glutamyl-L-lysyl-D-alanyl-D-alanine + UDP (R05662, EC 2.4.1.227). Catalysed by UDP-N-acetylglucosamine--N-acetylmuramyl-(pentapeptide) pyrophosphoryl-undecaprenol N-acetylglucosamine transferase: murG (L3K52_07660).
  UDP-N-acetylmuramoyl-L-alanyl-D-glutamyl-6-carboxy-L-lysyl-D-alanyl-D-alanine + di-trans,poly-cis-Undecaprenyl phosphate => Undecaprenyl-diphospho-N-acetylmuramoyl-L-alanyl-D-glutamyl-meso-2,6-diaminopimeloyl-D-alanyl-D-alanine. UDP-N-acetylmuramoyl-L-alanyl-D-glutamyl-6-carboxy-L-lysyl-D-alanyl-D-alanine + di-trans,poly-cis-Undecaprenyl phosphate <=> UMP + Undecaprenyl-diphospho-N-acetylmuramoyl-L-alanyl-D-glutamyl-meso-2,6-diaminopimeloyl-D-alanyl-D-alanine (R05630, EC 2.7.8.13). Catalysed by phospho-N-acetylmuramoyl-pentapeptide-transferase: mraY.
  Undecaprenyl-diphospho-N-acetylmuramoyl-L-alanyl-D-glutamyl-meso-2,6-diaminopimeloyl-D-alanyl-D-alanine => Undecaprenyl-diphospho-N-acetylmuramoyl-(N-acetylglucosamine)-L-alanyl-D-glutamyl-meso-2,6-diaminopimeloyl-D-alanyl-D-alanine. Undecaprenyl-diphospho-N-acetylmuramoyl-L-alanyl-D-glutamyl-meso-2,6-diaminopimeloyl-D-alanyl-D-alanine + UDP-N-acetyl-alpha-D-glucosamine <=> Undecaprenyl-diphospho-N-acetylmuramoyl-(N-acetylglucosamine)-L-alanyl-D-glutamyl-meso-2,6-diaminopimeloyl-D-alanyl-D-alanine + UDP (R05032, EC 2.4.1.227). Catalysed by UDP-N-acetylglucosamine--N-acetylmuramyl-(pentapeptide) pyrophosphoryl-undecaprenol N-acetylglucosamine transferase: murG.
  UDP-N-acetyl-3-(1-carboxyvinyl)-D-glucosamine => UDP-N-acetylmuramate. UDP-N-acetylmuramate + NADP+ <=> UDP-N-acetyl-3-(1-carboxyvinyl)-D-glucosamine + NADPH + H+ (R03192, EC 1.3.1.98). Catalysed by UDP-N-acetylmuramate dehydrogenase: murB.
  trans,trans-Farnesyl diphosphate => di-trans,poly-cis-Undecaprenyl diphosphate. trans,trans-Farnesyl diphosphate + 8 Isopentenyl diphosphate <=> di-trans,poly-cis-Undecaprenyl diphosphate + 8 Diphosphate (R06447, EC 2.5.1.31). Catalysed by undecaprenyl diphosphate synthase: uppS (L3K52_16285).

Other genes on the map:
  ftsW (L3K52_07655): peptidoglycan glycosyltransferase [K03588; EC 2.4.99.28]
  mtgA (L3K52_16330): peptidoglycan glycosyltransferase [K03814; EC 2.4.99.28]
  mrcB (L3K52_08440): penicillin-binding protein 1B [K05365; EC 2.4.99.28, 3.4.16.4]
  L3K52_09520: penicillin-binding protein 1A [K05366; EC 2.4.99.28, 3.4.16.4]
  pbpC (L3K52_16100): penicillin-binding protein 1C [K05367; EC 2.4.99.28]
  mrdA (L3K52_05130): penicillin-binding protein 2 [K05515; EC 3.4.16.4]
  rodA (L3K52_05135): peptidoglycan glycosyltransferase [K05837; EC 2.4.99.28]
